Proline degradation in Methylophilus TWE2

Genome GCF_001183865.1 (Betaproteobacteria); 1 of 2 orthologous groups present.

- AdhE, Succinate-semialdehyde dehydrogenase (COG1012; EC 1.2.1.16): ACJ67_RS07740 (WP_049638577.1, 506 aa)
Not found in this genome: PutA (COG0506)
